# Aminobenzoate degradation - Salinarchaeum sp. Harcht-Bsk1
KEGG pathway sali00627
Organism: Salinarchaeum sp. Harcht-Bsk1 (Prokaryotes > Archaea > Methanobacteriota > Salinarchaeum)
The steps and any description are KEGG's general ones. This genome's genes are matched to them by orthology.
Class: Metabolism > Xenobiotics biodegradation and metabolism

## Reactions
- Benzoyl phosphate => Benzoate. Benzoyl phosphate + H2O <=> Benzoate + Orthophosphate (R01421, EC 3.6.1.7). Catalysed by acylphosphatase: L593_11870.
- 4-Hydroxyphenylglyoxylate => 4-Hydroxybenzaldehyde. 4-Hydroxyphenylglyoxylate <=> 4-Hydroxybenzaldehyde + CO2 (R02672, EC 4.1.1.7). Catalysed by benzoylformate decarboxylase: L593_01145.
- alpha-Oxo-benzeneacetic acid => Benzaldehyde. alpha-Oxo-benzeneacetic acid <=> Benzaldehyde + CO2 (R01764, EC 4.1.1.7). Catalysed by benzoylformate decarboxylase: L593_01145.
- Benzamide => Benzoate. Benzamide + H2O <=> Benzoate + Ammonia (R05590, EC 3.5.1.4). Catalysed by amidase: L593_09615.
